Organism: Avicennia marina
Source: MapMan bin assignment (PLAZA 5.0)

CPTH factor (1):
MSTRG.11324

Factor (1):
MSTRG.24837

Factor (1):
MSTRG.5959

Ribonuclease (1):
MSTRG.23690

Helicase (1):
MSTRG.647

Basal factor (1):
MSTRG.17332

Basal factor (1):
MSTRG.16442

Factor (1):
MSTRG.25046

Factor (1):
MSTRG.11140

CRS2-CAF factor complexes (2):
MSTRG.13361, MSTRG.15302

MapMan bin: RNA processing > organelle machinery > pre-mRNA splicing > plastidial RNA splicing > group-II intron splicing
Identifier: 16.11.4.1.1
Parent bin: RNA processing > organelle machinery > pre-mRNA splicing > plastidial RNA splicing
Child terms with annotated genes: RNA processing > organelle machinery > pre-mRNA splicing > plastidial RNA splicing > group-II intron splicing > cPTH splicing factor (1); RNA processing > organelle machinery > pre-mRNA splicing > plastidial RNA splicing > group-II intron splicing > splicing factor (WSL4) (1); RNA processing > organelle machinery > pre-mRNA splicing > plastidial RNA splicing > group-II intron splicing > splicing factor (PBF2) (1); RNA processing > organelle machinery > pre-mRNA splicing > plastidial RNA splicing > group-II intron splicing > ribonuclease (RNC1) (1); RNA processing > organelle machinery > pre-mRNA splicing > plastidial RNA splicing > group-II intron splicing > RNA helicase (ISE2) (1); RNA processing > organelle machinery > pre-mRNA splicing > plastidial RNA splicing > group-II intron splicing > basal splicing factor (WTF1) (1); RNA processing > organelle machinery > pre-mRNA splicing > plastidial RNA splicing > group-II intron splicing > basal splicing factor (RH3) (1); RNA processing > organelle machinery > pre-mRNA splicing > plastidial RNA splicing > group-II intron splicing > splicing factor (mTERF4) (1); RNA processing > organelle machinery > pre-mRNA splicing > plastidial RNA splicing > group-II intron splicing > splicing factor (THA8) (1); RNA processing > organelle machinery > pre-mRNA splicing > plastidial RNA splicing > group-II intron splicing > CRS2-CAF splicing factor complexes (2)
